Organism: Zavarzinia aquatilis. Proteins placed by automatic annotation (unreviewed entries).

Member: dTDP-4-dehydrorhamnose 3,5-epimerase (EC 5.1.3.13). Genes: rfbC (DKG74_03175, A0A317EI09)
  dTDP-4-dehydro-6-deoxy-alpha-D-glucose = dTDP-4-dehydro-beta-L-rhamnose [RHEA:16969]
Member: dTDP-4-dehydrorhamnose reductase (EC 1.1.1.133). Genes: rfbD (DKG74_03165, A0A317EH76)
  dTDP-beta-L-rhamnose + NADP(+) = dTDP-4-dehydro-beta-L-rhamnose + NADPH + H(+) [RHEA:21796]

Pathway: dTDP-L-rhamnose biosynthesis (carbohydrate biosynthesis) in Zavarzinia aquatilis.
